Pyrimidine catabolism in Bacteroides massiliensis B84634
Subsystem of AGORA2 Bacteroides massiliensis B84634, a genome-scale metabolic model of Bacteroides massiliensis B84634, version 2.01. It holds 13 reactions and 13 genes.

1. dCMP deaminase irreversible (DCMPDAi)
   dCMP + H2O + H+ => dUMP + Ammonium  (cytosol)
   Genes: g.29559.CDS.1006

2. 5-Nucleotidase (dUMP) (NTD1), EC 3.1.3.5, 3.1.3.89
   dUMP + H2O => Deoxyuridine + phosphate  (cytosol)
   Genes: (g.29559.CDS.1592 or g.29559.CDS.1499) or g.29559.CDS.211
   Rhea 29358; KEGG R02102; MetaNetX MNXR102028

3. dCTP aminohydrolase (dUMP-forming) (DCTPAH)
   dCTP + 2 H2O => dUMP + Ammonium + Diphosphate  (cytosol)
   Genes: g.29559.CDS.2292
   MetaNetX MNXR93919

4. NAD dependent dihydoorotic acid dehydrogenase (DHORDnad)
   (S)-dihydroorotate + NAD+ => H+ + NADH + Orotate  (cytosol)
   Genes: 1121098.4.1422_10.peg or 1121098.4.1423_11.peg

5. Dihydropyrimidinase (5, 6-Dihydrouracil) (DHPM1), EC 3.5.2.2
   5,6-dihydrouracil + H2O => N-carbamoyl-beta-alaninate + H+  (cytosol)
   Genes: g.29559.CDS.1250 or g.29559.CDS.3303 or g.29559.CDS.1071
   Rhea 16124; KEGG R02269; MetaNetX MNXR97432

6. Dihydropyrimidinase (Dihydrothymine) (DHPM2), EC 3.5.2.2
   5,6-dihydrothymine + H2O => 3-Ureidoisobutyrate + H+  (cytosol)
   Genes: g.29559.CDS.3303 or g.29559.CDS.1250 or g.29559.CDS.1071
   MetaNetX MNXR97433

7. DUTP Diphosphatase (DUTPDP), EC 3.6.1.-, 3.6.1.23, 3.6.1.9
   dUTP + H2O => dUMP + H+ + Diphosphate  (cytosol)
   Genes: g.29559.CDS.2773 or g.29559.CDS.3656
   Rhea 10251; KEGG R02100; MetaNetX MNXR97822

8. 5-Nucleotidase (UMP) (NTD2), EC 3.1.3.5
   H2O + UMP => phosphate + Uridine  (cytosol)
   Genes: g.29559.CDS.1499 or g.29559.CDS.1592
   Rhea 29362; KEGG R00963; MetaNetX MNXR102032

9. 5-Nucleotidase (dCMP) (NTD3), EC 3.1.3.5, 3.1.3.89
   dCMP + H2O => Deoxycytidine + phosphate  (cytosol)
   Genes: g.29559.CDS.1499 or g.29559.CDS.1592
   Rhea 29366; KEGG R01664; MetaNetX MNXR102033

10. Deoxycytidine Deaminase (DCYTD), EC 3.5.4.5
   Deoxycytidine + H2O + H+ => Deoxyuridine + Ammonium  (cytosol)
   Genes: g.29559.CDS.2292 or g.29559.CDS.2111
   Rhea 13436; KEGG R02485; MetaNetX MNXR97207

11. 5-Nucleotidase (CMP) (NTD4), EC 3.1.3.5, 3.1.3.91
   CMP + H2O => Cytidine + phosphate  (cytosol)
   Genes: g.29559.CDS.1592 or g.29559.CDS.1499
   Rhea 29370; KEGG R00511; MetaNetX MNXR102034

12. Cytidine Deaminase (CYTD), EC 3.5.4.5
   Cytidine + H2O + H+ => Ammonium + Uridine  (cytosol)
   Genes: g.29559.CDS.2292 or g.29559.CDS.2111
   Rhea 16072; KEGG R01878; MetaNetX MNXR97039

13. 5-Nucleotidase (dTMP) (NTD5), EC 3.1.3.35, 3.1.3.5, 3.1.3.89
   dTMP + H2O => phosphate + Thymidine  (cytosol)
   Genes: g.29559.CDS.1592 or g.29559.CDS.1499
   Rhea 11083; KEGG R01569; MetaNetX MNXR102035

Genes: g.29559.CDS.2292, g.29559.CDS.2111, g.29559.CDS.1006, 1121098.4.1422_10.peg, 1121098.4.1423_11.peg, g.29559.CDS.1250, g.29559.CDS.3303, g.29559.CDS.1071, g.29559.CDS.2773, g.29559.CDS.3656, g.29559.CDS.1592, g.29559.CDS.1499, g.29559.CDS.211